Organism: Rattus norvegicus (translated from human by orthology)
Modification: phosphorylation
Evidence: text mining, prediction, high-throughput screens or automatic expansion of pathway diagrams; not curated as such by hand; the effect may be indirect

Proteins and sites reported downstream:
[this protein]: Thr494 [REACH; PMID 21143412, 23216343, 24244340, 34435256]; Tyr656 [REACH, Sparser; PMID 24876354]; Ser1176 [REACH, Sparser; PMID 19926872, 22982060, 24105420, 24251665, 24385682, 24757494, 25038487, 25785174, 26660551, 28329261, 29502102, 29760681, 30158991, 30226217, 30427893, 33670865]; Ser1178 [REACH; PMID 11470796, 16256120, 22001744, 33539947]
Ppp1r12a: Thr697 [Sparser; PMID 28300193]

Upstream protein: Nos3